Tetrahydrofolate biosynthesis in Saccharopolyspora rectivirgula

Class: Cofactor biosynthesis. Proteins placed by automatic annotation (unreviewed entries).

Sub-pathway: 2-amino-4-hydroxy-6-hydroxymethyl-7,8-dihydropteridine diphosphate from 7,8-dihydroneopterin triphosphate
Step 3 of 4: dihydroneopterin aldolase (EC 4.1.2.25). Genes: GU90_15515 (A0A073AWM5)
  7,8-dihydroneopterin = 6-hydroxymethyl-7,8-dihydropterin + glycolaldehyde [RHEA:10540]
Step 4 of 4: 2-amino-4-hydroxy-6-hydroxymethyldihydropteridine diphosphokinase (EC 2.7.6.3). Genes: GU90_15520 (A0A073AXE1)
  6-hydroxymethyl-7,8-dihydropterin + ATP = (7,8-dihydropterin-6-yl)methyl diphosphate + AMP + H(+) [RHEA:11412]

Sub-pathway: 7,8-dihydrofolate from 2-amino-4-hydroxy-6-hydroxymethyl-7,8-dihydropteridine diphosphate and 4-aminobenzoate
Step 1 of 2: dihydropteroate synthase (EC 2.5.1.15). Genes: GU90_15510 (A0A073AWE4)
  (7,8-dihydropterin-6-yl)methyl diphosphate + 4-aminobenzoate = 7,8-dihydropteroate + diphosphate [RHEA:19949]

Not placed at a step:
Other members. Genes: GU90_16035 (A0A073AW36)
